Siroheme biosynthesis in Jiulongibacter sediminis

Class: Porphyrin-containing compound metabolism. Proteins placed by automatic annotation (unreviewed entries).

Sub-pathway: sirohydrochlorin from precorrin-2
Step 1 of 1: precorrin-2 dehydrogenase (EC 1.3.1.76). Genes: AFM12_17895 (A0A0P7BYM6)
  precorrin-2 + NAD(+) = sirohydrochlorin + NADH + 2 H(+) [RHEA:15613]
